Organism: Oryza rufipogon
Source: PlantRegMap (part 3 of 8)
Method: promoter scan with the factor's binding motif, no further support

Genes with the motif in their promoter, continued:
ORUFI02G39120, ORUFI02G39130, ORUFI02G39190, ORUFI02G39200, ORUFI02G39240, ORUFI02G39250, ORUFI02G39280, ORUFI02G39290, ORUFI02G39300, ORUFI02G39330, ORUFI02G39380, ORUFI02G39410, ORUFI02G39430, ORUFI02G39460, ORUFI02G39470, ORUFI02G39490, ORUFI02G39500, ORUFI02G39510, ORUFI02G39530, ORUFI02G39540, ORUFI02G39580, ORUFI02G39610, ORUFI02G39620, ORUFI02G39640, ORUFI02G39650,
ORUFI02G39700, ORUFI02G39710, ORUFI02G39750, ORUFI02G39810, ORUFI02G39820, ORUFI02G39830, ORUFI02G39840, ORUFI02G39850, ORUFI02G39890, ORUFI02G39910, ORUFI02G39930, ORUFI02G39940, ORUFI02G39950, ORUFI02G40040, ORUFI02G40050, ORUFI02G40080, ORUFI02G40090, ORUFI02G40100, ORUFI02G40130, ORUFI02G40160, ORUFI02G40170, ORUFI02G40190, ORUFI02G40200, ORUFI02G40210, ORUFI03G00010,
ORUFI03G00050, ORUFI03G00060, ORUFI03G00070, ORUFI03G00110, ORUFI03G00150, ORUFI03G00180, ORUFI03G00210, ORUFI03G00270, ORUFI03G00300, ORUFI03G00340, ORUFI03G00370, ORUFI03G00400, ORUFI03G00430, ORUFI03G00440, ORUFI03G00450, ORUFI03G00470, ORUFI03G00480, ORUFI03G00500, ORUFI03G00510, ORUFI03G00520, ORUFI03G00560, ORUFI03G00580, ORUFI03G00590, ORUFI03G00650, ORUFI03G00660,
ORUFI03G00670, ORUFI03G00710, ORUFI03G00800, ORUFI03G00810, ORUFI03G00820, ORUFI03G00840, ORUFI03G00850, ORUFI03G00860, ORUFI03G00870, ORUFI03G00880, ORUFI03G00890, ORUFI03G00910, ORUFI03G00940, ORUFI03G00960, ORUFI03G00970, ORUFI03G00980, ORUFI03G01040, ORUFI03G01070, ORUFI03G01170, ORUFI03G01200, ORUFI03G01220, ORUFI03G01240, ORUFI03G01250, ORUFI03G01320, ORUFI03G01330,
ORUFI03G01350, ORUFI03G01380, ORUFI03G01390, ORUFI03G01410, ORUFI03G01450, ORUFI03G01460, ORUFI03G01470, ORUFI03G01480, ORUFI03G01580, ORUFI03G01620, ORUFI03G01650, ORUFI03G01710, ORUFI03G01720, ORUFI03G01730, ORUFI03G01740, ORUFI03G01760, ORUFI03G01790, ORUFI03G01800, ORUFI03G01810, ORUFI03G01820, ORUFI03G01840, ORUFI03G01870, ORUFI03G01880, ORUFI03G01890, ORUFI03G01900,
ORUFI03G01910, ORUFI03G01940, ORUFI03G01970, ORUFI03G01980, ORUFI03G01990, ORUFI03G02010, ORUFI03G02040, ORUFI03G02050, ORUFI03G02060, ORUFI03G02070, ORUFI03G02080, ORUFI03G02100, ORUFI03G02120, ORUFI03G02210, ORUFI03G02230, ORUFI03G02260, ORUFI03G02270, ORUFI03G02400, ORUFI03G02460, ORUFI03G02470, ORUFI03G02510, ORUFI03G02520, ORUFI03G02530, ORUFI03G02540, ORUFI03G02560,
ORUFI03G02570, ORUFI03G02600, ORUFI03G02620, ORUFI03G02640, ORUFI03G02680, ORUFI03G02690, ORUFI03G02710, ORUFI03G02800, ORUFI03G02820, ORUFI03G02830, ORUFI03G02850, ORUFI03G02960, ORUFI03G02970, ORUFI03G02990, ORUFI03G03060, ORUFI03G03090, ORUFI03G03110, ORUFI03G03160, ORUFI03G03170, ORUFI03G03190, ORUFI03G03290, ORUFI03G03300, ORUFI03G03320, ORUFI03G03330, ORUFI03G03390,
ORUFI03G03400, ORUFI03G03410, ORUFI03G03470, ORUFI03G03490, ORUFI03G03500, ORUFI03G03520, ORUFI03G03530, ORUFI03G03570, ORUFI03G03600, ORUFI03G03620, ORUFI03G03640, ORUFI03G03650, ORUFI03G03690, ORUFI03G03700, ORUFI03G03730, ORUFI03G03780, ORUFI03G03790, ORUFI03G03820, ORUFI03G03840, ORUFI03G03870, ORUFI03G03900, ORUFI03G03930, ORUFI03G03950, ORUFI03G03960, ORUFI03G03970,
ORUFI03G03980, ORUFI03G04010, ORUFI03G04020, ORUFI03G04030, ORUFI03G04040, ORUFI03G04070, ORUFI03G04100, ORUFI03G04110, ORUFI03G04120, ORUFI03G04250, ORUFI03G04270, ORUFI03G04280, ORUFI03G04310, ORUFI03G04320, ORUFI03G04420, ORUFI03G04440, ORUFI03G04520, ORUFI03G04550, ORUFI03G04570, ORUFI03G04590, ORUFI03G04600, ORUFI03G04620, ORUFI03G04630, ORUFI03G04640, ORUFI03G04650,
ORUFI03G04660, ORUFI03G04670, ORUFI03G04680, ORUFI03G04700, ORUFI03G04740, ORUFI03G04800, ORUFI03G04820, ORUFI03G04830, ORUFI03G04860, ORUFI03G04880, ORUFI03G04920, ORUFI03G04940, ORUFI03G04960, ORUFI03G04970, ORUFI03G04980, ORUFI03G05000, ORUFI03G05020, ORUFI03G05040, ORUFI03G05050, ORUFI03G05080, ORUFI03G05090, ORUFI03G05110, ORUFI03G05130, ORUFI03G05170, ORUFI03G05190,
ORUFI03G05210, ORUFI03G05240, ORUFI03G05250, ORUFI03G05260, ORUFI03G05270, ORUFI03G05300, ORUFI03G05310, ORUFI03G05340, ORUFI03G05350, ORUFI03G05360, ORUFI03G05380, ORUFI03G05390, ORUFI03G05410, ORUFI03G05430, ORUFI03G05470, ORUFI03G05490, ORUFI03G05500, ORUFI03G05530, ORUFI03G05540, ORUFI03G05550, ORUFI03G05580, ORUFI03G05590, ORUFI03G05610, ORUFI03G05620, ORUFI03G05640,
ORUFI03G05670, ORUFI03G05680, ORUFI03G05760, ORUFI03G05770, ORUFI03G05800, ORUFI03G05810, ORUFI03G05830, ORUFI03G05880, ORUFI03G05910, ORUFI03G05920, ORUFI03G06020, ORUFI03G06060, ORUFI03G06070, ORUFI03G06090, ORUFI03G06100, ORUFI03G06110, ORUFI03G06120, ORUFI03G06130, ORUFI03G06140, ORUFI03G06150, ORUFI03G06170, ORUFI03G06190, ORUFI03G06210, ORUFI03G06230, ORUFI03G06240,
ORUFI03G06250, ORUFI03G06260, ORUFI03G06280, ORUFI03G06290, ORUFI03G06300, ORUFI03G06360, ORUFI03G06380, ORUFI03G06400, ORUFI03G06440, ORUFI03G06460, ORUFI03G06480, ORUFI03G06520, ORUFI03G06530, ORUFI03G06550, ORUFI03G06560, ORUFI03G06610, ORUFI03G06630, ORUFI03G06650, ORUFI03G06660, ORUFI03G06700, ORUFI03G06710, ORUFI03G06740, ORUFI03G06750, ORUFI03G06760, ORUFI03G06780,
ORUFI03G06800, ORUFI03G06810, ORUFI03G06840, ORUFI03G06850, ORUFI03G06870, ORUFI03G06920, ORUFI03G06930, ORUFI03G06940, ORUFI03G06950, ORUFI03G07040, ORUFI03G07050, ORUFI03G07080, ORUFI03G07120, ORUFI03G07130, ORUFI03G07200, ORUFI03G07210, ORUFI03G07230, ORUFI03G07240, ORUFI03G07250, ORUFI03G07280, ORUFI03G07300, ORUFI03G07310, ORUFI03G07320, ORUFI03G07330, ORUFI03G07380,
ORUFI03G07390, ORUFI03G07420, ORUFI03G07450, ORUFI03G07470, ORUFI03G07480, ORUFI03G07490, ORUFI03G07500, ORUFI03G07510, ORUFI03G07520, ORUFI03G07530, ORUFI03G07540, ORUFI03G07550, ORUFI03G07590, ORUFI03G07600, ORUFI03G07630, ORUFI03G07650, ORUFI03G07660, ORUFI03G07680, ORUFI03G07710, ORUFI03G07740, ORUFI03G07770, ORUFI03G07810, ORUFI03G07820, ORUFI03G07830, ORUFI03G07840,
ORUFI03G07850, ORUFI03G07910, ORUFI03G07930, ORUFI03G07940, ORUFI03G07950, ORUFI03G07960, ORUFI03G07970, ORUFI03G07980, ORUFI03G08010, ORUFI03G08030, ORUFI03G08060, ORUFI03G08120, ORUFI03G08130, ORUFI03G08180, ORUFI03G08200, ORUFI03G08240, ORUFI03G08250, ORUFI03G08310, ORUFI03G08320, ORUFI03G08340, ORUFI03G08350, ORUFI03G08360, ORUFI03G08380, ORUFI03G08410, ORUFI03G08430,
ORUFI03G08450, ORUFI03G08460, ORUFI03G08470, ORUFI03G08480, ORUFI03G08490, ORUFI03G08520, ORUFI03G08530, ORUFI03G08560, ORUFI03G08570, ORUFI03G08590, ORUFI03G08600, ORUFI03G08610, ORUFI03G08620, ORUFI03G08630, ORUFI03G08670, ORUFI03G08700, ORUFI03G08740, ORUFI03G08760, ORUFI03G08770, ORUFI03G08780, ORUFI03G08800, ORUFI03G08860, ORUFI03G08900, ORUFI03G08910, ORUFI03G08920,
ORUFI03G09020, ORUFI03G09040, ORUFI03G09070, ORUFI03G09100, ORUFI03G09110, ORUFI03G09130, ORUFI03G09140, ORUFI03G09150, ORUFI03G09170, ORUFI03G09260, ORUFI03G09280, ORUFI03G09310, ORUFI03G09390, ORUFI03G09400, ORUFI03G09440, ORUFI03G09480, ORUFI03G09530, ORUFI03G09560, ORUFI03G09570, ORUFI03G09600, ORUFI03G09610, ORUFI03G09690, ORUFI03G09700, ORUFI03G09720, ORUFI03G09760,
ORUFI03G09800, ORUFI03G09830, ORUFI03G09840, ORUFI03G09910, ORUFI03G09920, ORUFI03G09930, ORUFI03G09950, ORUFI03G09960, ORUFI03G09980, ORUFI03G09990, ORUFI03G10000, ORUFI03G10010, ORUFI03G10070, ORUFI03G10080, ORUFI03G10090, ORUFI03G10110, ORUFI03G10150, ORUFI03G10160, ORUFI03G10170, ORUFI03G10190, ORUFI03G10200, ORUFI03G10210, ORUFI03G10220, ORUFI03G10230, ORUFI03G10240,
ORUFI03G10250, ORUFI03G10260, ORUFI03G10270, ORUFI03G10310, ORUFI03G10380, ORUFI03G10400, ORUFI03G10420, ORUFI03G10450, ORUFI03G10510, ORUFI03G10520, ORUFI03G10550, ORUFI03G10570, ORUFI03G10590, ORUFI03G10650, ORUFI03G10660, ORUFI03G10670, ORUFI03G10730, ORUFI03G10750, ORUFI03G10760, ORUFI03G10930, ORUFI03G11000, ORUFI03G11030, ORUFI03G11040, ORUFI03G11060, ORUFI03G11100,
ORUFI03G11120, ORUFI03G11140, ORUFI03G11150, ORUFI03G11160, ORUFI03G11180, ORUFI03G11200, ORUFI03G11220, ORUFI03G11230, ORUFI03G11260, ORUFI03G11270, ORUFI03G11280, ORUFI03G11290, ORUFI03G11390, ORUFI03G11400, ORUFI03G11410, ORUFI03G11420, ORUFI03G11460, ORUFI03G11500, ORUFI03G11510, ORUFI03G11530, ORUFI03G11540, ORUFI03G11560, ORUFI03G11570, ORUFI03G11580, ORUFI03G11590,
ORUFI03G11640, ORUFI03G11660, ORUFI03G11670, ORUFI03G11710, ORUFI03G11720, ORUFI03G11730, ORUFI03G11750, ORUFI03G11760, ORUFI03G11770, ORUFI03G11790, ORUFI03G11820, ORUFI03G11840, ORUFI03G11860, ORUFI03G11900, ORUFI03G11930, ORUFI03G11960, ORUFI03G11990, ORUFI03G12050, ORUFI03G12060, ORUFI03G12070, ORUFI03G12090, ORUFI03G12250, ORUFI03G12310, ORUFI03G12320, ORUFI03G12350,
ORUFI03G12400, ORUFI03G12420, ORUFI03G12430, ORUFI03G12440, ORUFI03G12460, ORUFI03G12470, ORUFI03G12490, ORUFI03G12510, ORUFI03G12530, ORUFI03G12550, ORUFI03G12560, ORUFI03G12600, ORUFI03G12610, ORUFI03G12660, ORUFI03G12670, ORUFI03G12680, ORUFI03G12690, ORUFI03G12710, ORUFI03G12740, ORUFI03G12750, ORUFI03G12760, ORUFI03G12770, ORUFI03G12870, ORUFI03G12890, ORUFI03G12900,
ORUFI03G12940, ORUFI03G12960, ORUFI03G12980, ORUFI03G12990, ORUFI03G13000, ORUFI03G13010, ORUFI03G13040, ORUFI03G13080, ORUFI03G13090, ORUFI03G13150, ORUFI03G13160, ORUFI03G13190, ORUFI03G13200, ORUFI03G13210, ORUFI03G13220, ORUFI03G13250, ORUFI03G13260, ORUFI03G13280, ORUFI03G13340, ORUFI03G13370, ORUFI03G13420, ORUFI03G13430, ORUFI03G13460, ORUFI03G13480, ORUFI03G13530,
ORUFI03G13550, ORUFI03G13560, ORUFI03G13620, ORUFI03G13640, ORUFI03G13650, ORUFI03G13680, ORUFI03G13700, ORUFI03G13710, ORUFI03G13730, ORUFI03G13740, ORUFI03G13760, ORUFI03G13850, ORUFI03G13860, ORUFI03G13900, ORUFI03G13930, ORUFI03G13940, ORUFI03G13960, ORUFI03G13990, ORUFI03G14050, ORUFI03G14100, ORUFI03G14120, ORUFI03G14140, ORUFI03G14220, ORUFI03G14240, ORUFI03G14250,
ORUFI03G14260, ORUFI03G14280, ORUFI03G14290, ORUFI03G14320, ORUFI03G14350, ORUFI03G14360, ORUFI03G14370, ORUFI03G14390, ORUFI03G14430, ORUFI03G14440, ORUFI03G14450, ORUFI03G14460, ORUFI03G14490, ORUFI03G14500, ORUFI03G14520, ORUFI03G14530, ORUFI03G14540, ORUFI03G14550, ORUFI03G14570, ORUFI03G14620, ORUFI03G14630, ORUFI03G14720, ORUFI03G14770, ORUFI03G14790, ORUFI03G14800,
ORUFI03G14810, ORUFI03G14820, ORUFI03G14840, ORUFI03G14850, ORUFI03G14870, ORUFI03G14880, ORUFI03G14920, ORUFI03G14930, ORUFI03G14960, ORUFI03G14980, ORUFI03G15000, ORUFI03G15090, ORUFI03G15120, ORUFI03G15140, ORUFI03G15210, ORUFI03G15220, ORUFI03G15240, ORUFI03G15270, ORUFI03G15280, ORUFI03G15290, ORUFI03G15330, ORUFI03G15370, ORUFI03G15390, ORUFI03G15420, ORUFI03G15430,
ORUFI03G15440, ORUFI03G15460, ORUFI03G15500, ORUFI03G15520, ORUFI03G15550, ORUFI03G15560, ORUFI03G15600, ORUFI03G15620, ORUFI03G15650, ORUFI03G15680, ORUFI03G15700, ORUFI03G15740, ORUFI03G15810, ORUFI03G15850, ORUFI03G15860, ORUFI03G15890, ORUFI03G15910, ORUFI03G15930, ORUFI03G15960, ORUFI03G15970, ORUFI03G16000, ORUFI03G16040, ORUFI03G16070, ORUFI03G16100, ORUFI03G16110,
ORUFI03G16120, ORUFI03G16130, ORUFI03G16170, ORUFI03G16210, ORUFI03G16220, ORUFI03G16230, ORUFI03G16240, ORUFI03G16330, ORUFI03G16360, ORUFI03G16390, ORUFI03G16410, ORUFI03G16450, ORUFI03G16470, ORUFI03G16480, ORUFI03G16490, ORUFI03G16500, ORUFI03G16520, ORUFI03G16550, ORUFI03G16570, ORUFI03G16610, ORUFI03G16620, ORUFI03G16650, ORUFI03G16660, ORUFI03G16680, ORUFI03G16750,
ORUFI03G16790, ORUFI03G16800, ORUFI03G16810, ORUFI03G16820, ORUFI03G16830, ORUFI03G16840, ORUFI03G16880, ORUFI03G16950, ORUFI03G17000, ORUFI03G17010, ORUFI03G17080, ORUFI03G17090, ORUFI03G17100, ORUFI03G17120, ORUFI03G17140, ORUFI03G17150, ORUFI03G17160, ORUFI03G17170, ORUFI03G17200, ORUFI03G17220, ORUFI03G17250, ORUFI03G17280, ORUFI03G17340, ORUFI03G17350, ORUFI03G17360,
ORUFI03G17370, ORUFI03G17380, ORUFI03G17390, ORUFI03G17440, ORUFI03G17450, ORUFI03G17470, ORUFI03G17490, ORUFI03G17500, ORUFI03G17510, ORUFI03G17530, ORUFI03G17540, ORUFI03G17560, ORUFI03G17580, ORUFI03G17590, ORUFI03G17610, ORUFI03G17620, ORUFI03G17630, ORUFI03G17650, ORUFI03G17660, ORUFI03G17670, ORUFI03G17680, ORUFI03G17690, ORUFI03G17700, ORUFI03G17720, ORUFI03G17730,
ORUFI03G17750, ORUFI03G17760, ORUFI03G17770, ORUFI03G17780, ORUFI03G17790, ORUFI03G17820, ORUFI03G17830, ORUFI03G17860, ORUFI03G17910, ORUFI03G17930, ORUFI03G17960, ORUFI03G17970, ORUFI03G17990, ORUFI03G18000, ORUFI03G18020, ORUFI03G18040, ORUFI03G18060, ORUFI03G18090, ORUFI03G18110, ORUFI03G18150, ORUFI03G18160, ORUFI03G18170, ORUFI03G18180, ORUFI03G18190, ORUFI03G18220,
ORUFI03G18230, ORUFI03G18260, ORUFI03G18280, ORUFI03G18290, ORUFI03G18310, ORUFI03G18320, ORUFI03G18340, ORUFI03G18380, ORUFI03G18390, ORUFI03G18410, ORUFI03G18420, ORUFI03G18430, ORUFI03G18450, ORUFI03G18460, ORUFI03G18470, ORUFI03G18480, ORUFI03G18490, ORUFI03G18520, ORUFI03G18530, ORUFI03G18550, ORUFI03G18560, ORUFI03G18600, ORUFI03G18610, ORUFI03G18620, ORUFI03G18650,
ORUFI03G18660, ORUFI03G18670, ORUFI03G18680, ORUFI03G18700, ORUFI03G18710, ORUFI03G18720, ORUFI03G18740, ORUFI03G18750, ORUFI03G18770, ORUFI03G18780, ORUFI03G18790, ORUFI03G18800, ORUFI03G18810, ORUFI03G18830, ORUFI03G18850, ORUFI03G18870, ORUFI03G18880, ORUFI03G18890, ORUFI03G18910, ORUFI03G18930, ORUFI03G18940, ORUFI03G18960, ORUFI03G18990, ORUFI03G19000, ORUFI03G19010,
ORUFI03G19020, ORUFI03G19030, ORUFI03G19040, ORUFI03G19050, ORUFI03G19130, ORUFI03G19180, ORUFI03G19200, ORUFI03G19210, ORUFI03G19230, ORUFI03G19270, ORUFI03G19280, ORUFI03G19290, ORUFI03G19310, ORUFI03G19340, ORUFI03G19420, ORUFI03G19460, ORUFI03G19470, ORUFI03G19490, ORUFI03G19500, ORUFI03G19540, ORUFI03G19570, ORUFI03G19590, ORUFI03G19640, ORUFI03G19650, ORUFI03G19680,
ORUFI03G19690, ORUFI03G19700, ORUFI03G19710, ORUFI03G19730, ORUFI03G19790, ORUFI03G19820, ORUFI03G19830, ORUFI03G19840, ORUFI03G19880, ORUFI03G19900, ORUFI03G19920, ORUFI03G19930, ORUFI03G19940, ORUFI03G19950, ORUFI03G20000, ORUFI03G20010, ORUFI03G20040, ORUFI03G20050, ORUFI03G20060, ORUFI03G20110, ORUFI03G20120, ORUFI03G20130, ORUFI03G20170, ORUFI03G20200, ORUFI03G20290,
ORUFI03G20300, ORUFI03G20310, ORUFI03G20350, ORUFI03G20380, ORUFI03G20440, ORUFI03G20470, ORUFI03G20490, ORUFI03G20540, ORUFI03G20550, ORUFI03G20600, ORUFI03G20620, ORUFI03G20660, ORUFI03G20670, ORUFI03G20700, ORUFI03G20720, ORUFI03G20740, ORUFI03G20780, ORUFI03G20830, ORUFI03G20920, ORUFI03G20970, ORUFI03G20990, ORUFI03G21010, ORUFI03G21020, ORUFI03G21060, ORUFI03G21070,
ORUFI03G21100, ORUFI03G21130, ORUFI03G21150, ORUFI03G21170, ORUFI03G21190, ORUFI03G21200, ORUFI03G21210, ORUFI03G21220, ORUFI03G21230, ORUFI03G21240, ORUFI03G21250, ORUFI03G21280, ORUFI03G21310, ORUFI03G21330, ORUFI03G21340, ORUFI03G21380, ORUFI03G21400, ORUFI03G21410, ORUFI03G21440, ORUFI03G21540, ORUFI03G21560, ORUFI03G21580, ORUFI03G21620, ORUFI03G21630, ORUFI03G21640,
ORUFI03G21670, ORUFI03G21680, ORUFI03G21690, ORUFI03G21760, ORUFI03G21790, ORUFI03G21800, ORUFI03G21820, ORUFI03G21830, ORUFI03G21840, ORUFI03G21870, ORUFI03G21890, ORUFI03G21900, ORUFI03G21910, ORUFI03G21960, ORUFI03G21980, ORUFI03G22000, ORUFI03G22020, ORUFI03G22050, ORUFI03G22080, ORUFI03G22090, ORUFI03G22100, ORUFI03G22140, ORUFI03G22170, ORUFI03G22220, ORUFI03G22230,
ORUFI03G22250, ORUFI03G22320, ORUFI03G22330, ORUFI03G22340, ORUFI03G22360, ORUFI03G22370, ORUFI03G22380, ORUFI03G22390, ORUFI03G22400, ORUFI03G22410, ORUFI03G22420, ORUFI03G22460, ORUFI03G22480, ORUFI03G22510, ORUFI03G22610, ORUFI03G22700, ORUFI03G22710, ORUFI03G22790, ORUFI03G22870, ORUFI03G22920, ORUFI03G22930, ORUFI03G22950, ORUFI03G23010, ORUFI03G23060, ORUFI03G23090,
ORUFI03G23120, ORUFI03G23130, ORUFI03G23150, ORUFI03G23180, ORUFI03G23210, ORUFI03G23220, ORUFI03G23290, ORUFI03G23300, ORUFI03G23340, ORUFI03G23390, ORUFI03G23420, ORUFI03G23450, ORUFI03G23460, ORUFI03G23510, ORUFI03G23540, ORUFI03G23550, ORUFI03G23580, ORUFI03G23590, ORUFI03G23660, ORUFI03G23670, ORUFI03G23710, ORUFI03G23720, ORUFI03G23750, ORUFI03G23760, ORUFI03G23770,
ORUFI03G23790, ORUFI03G23800, ORUFI03G23820, ORUFI03G23840, ORUFI03G23870, ORUFI03G23890, ORUFI03G23920, ORUFI03G23930, ORUFI03G23950, ORUFI03G23960, ORUFI03G23970, ORUFI03G24050, ORUFI03G24060, ORUFI03G24100, ORUFI03G24120, ORUFI03G24190, ORUFI03G24200, ORUFI03G24210, ORUFI03G24230, ORUFI03G24240, ORUFI03G24250, ORUFI03G24270, ORUFI03G24310, ORUFI03G24320, ORUFI03G24330,
ORUFI03G24340, ORUFI03G24350, ORUFI03G24390, ORUFI03G24430, ORUFI03G24480, ORUFI03G24500, ORUFI03G24530, ORUFI03G24540, ORUFI03G24550, ORUFI03G24590, ORUFI03G24600, ORUFI03G24610, ORUFI03G24620, ORUFI03G24660, ORUFI03G24690, ORUFI03G24700, ORUFI03G24710, ORUFI03G24740, ORUFI03G24770, ORUFI03G24790, ORUFI03G24870, ORUFI03G24950, ORUFI03G24960, ORUFI03G24980, ORUFI03G24990,
ORUFI03G25020, ORUFI03G25030, ORUFI03G25050, ORUFI03G25060, ORUFI03G25070, ORUFI03G25100, ORUFI03G25110, ORUFI03G25130, ORUFI03G25140, ORUFI03G25160, ORUFI03G25170, ORUFI03G25180, ORUFI03G25190, ORUFI03G25210, ORUFI03G25230, ORUFI03G25240, ORUFI03G25260, ORUFI03G25300, ORUFI03G25310, ORUFI03G25320, ORUFI03G25370, ORUFI03G25380, ORUFI03G25420, ORUFI03G25430, ORUFI03G25500,
ORUFI03G25520, ORUFI03G25530, ORUFI03G25550, ORUFI03G25590, ORUFI03G25630, ORUFI03G25640, ORUFI03G25660, ORUFI03G25680, ORUFI03G25690, ORUFI03G25710, ORUFI03G25740, ORUFI03G25770, ORUFI03G25790, ORUFI03G25810, ORUFI03G25820, ORUFI03G25840, ORUFI03G25870, ORUFI03G25880, ORUFI03G25910, ORUFI03G25920, ORUFI03G25940, ORUFI03G25960, ORUFI03G25990, ORUFI03G26000, ORUFI03G26050,
ORUFI03G26110, ORUFI03G26120, ORUFI03G26160, ORUFI03G26180, ORUFI03G26230, ORUFI03G26260, ORUFI03G26310, ORUFI03G26320, ORUFI03G26330, ORUFI03G26370, ORUFI03G26400, ORUFI03G26440, ORUFI03G26460, ORUFI03G26530, ORUFI03G26580, ORUFI03G26590, ORUFI03G26640, ORUFI03G26650, ORUFI03G26690, ORUFI03G26710, ORUFI03G26730, ORUFI03G26740, ORUFI03G26750, ORUFI03G26800, ORUFI03G26850,
ORUFI03G26860, ORUFI03G26880, ORUFI03G26950, ORUFI03G26960, ORUFI03G26970, ORUFI03G26980, ORUFI03G26990, ORUFI03G27020, ORUFI03G27030, ORUFI03G27040, ORUFI03G27080, ORUFI03G27120, ORUFI03G27130, ORUFI03G27190, ORUFI03G27200, ORUFI03G27210, ORUFI03G27240, ORUFI03G27300, ORUFI03G27320, ORUFI03G27350, ORUFI03G27410, ORUFI03G27430, ORUFI03G27460, ORUFI03G27470, ORUFI03G27490,
ORUFI03G27500, ORUFI03G27520, ORUFI03G27540, ORUFI03G27560, ORUFI03G27600, ORUFI03G27620, ORUFI03G27630, ORUFI03G27660, ORUFI03G27670, ORUFI03G27710, ORUFI03G27740, ORUFI03G27780, ORUFI03G27790, ORUFI03G27800, ORUFI03G27810, ORUFI03G27840, ORUFI03G27850, ORUFI03G27860, ORUFI03G27880, ORUFI03G27890, ORUFI03G27930, ORUFI03G27940, ORUFI03G27950, ORUFI03G27980, ORUFI03G27990,
ORUFI03G28020, ORUFI03G28050, ORUFI03G28070, ORUFI03G28100, ORUFI03G28130, ORUFI03G28140, ORUFI03G28190, ORUFI03G28230, ORUFI03G28280, ORUFI03G28310, ORUFI03G28320, ORUFI03G28340, ORUFI03G28360, ORUFI03G28380, ORUFI03G28400, ORUFI03G28420, ORUFI03G28430, ORUFI03G28450, ORUFI03G28460, ORUFI03G28480, ORUFI03G28520, ORUFI03G28550, ORUFI03G28570, ORUFI03G28600, ORUFI03G28620,
ORUFI03G28630, ORUFI03G28640, ORUFI03G28650, ORUFI03G28660, ORUFI03G28670, ORUFI03G28680, ORUFI03G28710, ORUFI03G28750, ORUFI03G28760, ORUFI03G28780, ORUFI03G28830, ORUFI03G28870, ORUFI03G28910, ORUFI03G28920, ORUFI03G28930, ORUFI03G28950, ORUFI03G28970, ORUFI03G29110, ORUFI03G29120, ORUFI03G29160, ORUFI03G29170, ORUFI03G29180, ORUFI03G29220, ORUFI03G29230, ORUFI03G29240,
ORUFI03G29290, ORUFI03G29320, ORUFI03G29360, ORUFI03G29400, ORUFI03G29420, ORUFI03G29460, ORUFI03G29470, ORUFI03G29510, ORUFI03G29520, ORUFI03G29550, ORUFI03G29600, ORUFI03G29610, ORUFI03G29620, ORUFI03G29630, ORUFI03G29650, ORUFI03G29660, ORUFI03G29710, ORUFI03G29720, ORUFI03G29740, ORUFI03G29750, ORUFI03G29780, ORUFI03G29790, ORUFI03G29800, ORUFI03G29810, ORUFI03G29880,
ORUFI03G29890, ORUFI03G29910, ORUFI03G29920, ORUFI03G30020, ORUFI03G30030, ORUFI03G30040, ORUFI03G30050, ORUFI03G30060, ORUFI03G30070, ORUFI03G30090, ORUFI03G30110, ORUFI03G30120, ORUFI03G30130, ORUFI03G30140, ORUFI03G30150, ORUFI03G30160, ORUFI03G30170, ORUFI03G30200, ORUFI03G30210, ORUFI03G30240, ORUFI03G30250, ORUFI03G30260, ORUFI03G30290, ORUFI03G30320, ORUFI03G30350,
ORUFI03G30360, ORUFI03G30400, ORUFI03G30420, ORUFI03G30430, ORUFI03G30440, ORUFI03G30450, ORUFI03G30470, ORUFI03G30480, ORUFI03G30500, ORUFI03G30510, ORUFI03G30520, ORUFI03G30610, ORUFI03G30650, ORUFI03G30710, ORUFI03G30720, ORUFI03G30730, ORUFI03G30770, ORUFI03G30780, ORUFI03G30860, ORUFI03G30880, ORUFI03G30910, ORUFI03G30920, ORUFI03G30930, ORUFI03G30940, ORUFI03G30950,
ORUFI03G30960, ORUFI03G31000, ORUFI03G31030, ORUFI03G31070, ORUFI03G31080, ORUFI03G31110, ORUFI03G31120, ORUFI03G31140, ORUFI03G31150, ORUFI03G31160, ORUFI03G31190, ORUFI03G31200, ORUFI03G31210, ORUFI03G31260, ORUFI03G31280, ORUFI03G31290, ORUFI03G31310, ORUFI03G31320, ORUFI03G31400, ORUFI03G31410, ORUFI03G31420, ORUFI03G31430, ORUFI03G31510, ORUFI03G31550, ORUFI03G31570,
ORUFI03G31580, ORUFI03G31610, ORUFI03G31620, ORUFI03G31630, ORUFI03G31640, ORUFI03G31710, ORUFI03G31730, ORUFI03G31740, ORUFI03G31750, ORUFI03G31780, ORUFI03G31800, ORUFI03G31830, ORUFI03G31860, ORUFI03G31900, ORUFI03G31920, ORUFI03G31950, ORUFI03G31990, ORUFI03G32010, ORUFI03G32020, ORUFI03G32060, ORUFI03G32100, ORUFI03G32130, ORUFI03G32180, ORUFI03G32200, ORUFI03G32240,
ORUFI03G32260, ORUFI03G32280, ORUFI03G32310, ORUFI03G32320, ORUFI03G32330, ORUFI03G32350, ORUFI03G32360, ORUFI03G32380, ORUFI03G32390, ORUFI03G32480, ORUFI03G32500, ORUFI03G32530, ORUFI03G32570, ORUFI03G32590, ORUFI03G32610, ORUFI03G32620, ORUFI03G32650, ORUFI03G32660, ORUFI03G32690, ORUFI03G32710, ORUFI03G32740, ORUFI03G32760, ORUFI03G32820, ORUFI03G32860, ORUFI03G32870,
ORUFI03G32880, ORUFI03G32940, ORUFI03G32960, ORUFI03G33000, ORUFI03G33010, ORUFI03G33020, ORUFI03G33040, ORUFI03G33080, ORUFI03G33090, ORUFI03G33100, ORUFI03G33110, ORUFI03G33120, ORUFI03G33130, ORUFI03G33150, ORUFI03G33180, ORUFI03G33250, ORUFI03G33260, ORUFI03G33290, ORUFI03G33320, ORUFI03G33340, ORUFI03G33350, ORUFI03G33380, ORUFI03G33400, ORUFI03G33410, ORUFI03G33430,
ORUFI03G33460, ORUFI03G33490, ORUFI03G33520, ORUFI03G33530, ORUFI03G33570, ORUFI03G33620, ORUFI03G33640, ORUFI03G33660, ORUFI03G33670, ORUFI03G33680, ORUFI03G33700, ORUFI03G33710, ORUFI03G33750, ORUFI03G33770, ORUFI03G33780, ORUFI03G33850, ORUFI03G33860, ORUFI03G33880, ORUFI03G33890, ORUFI03G33900, ORUFI03G33910, ORUFI03G33930, ORUFI03G33940, ORUFI03G34010, ORUFI03G34040,
ORUFI03G34070, ORUFI03G34130, ORUFI03G34150, ORUFI03G34170, ORUFI03G34180, ORUFI03G34200, ORUFI03G34230, ORUFI03G34250, ORUFI03G34260, ORUFI03G34280, ORUFI03G34300, ORUFI03G34330, ORUFI03G34370, ORUFI03G34390, ORUFI03G34400, ORUFI03G34430, ORUFI03G34450, ORUFI03G34460, ORUFI03G34470, ORUFI03G34480, ORUFI03G34510, ORUFI03G34570, ORUFI03G34590, ORUFI03G34600, ORUFI03G34610,
ORUFI03G34620, ORUFI03G34640, ORUFI03G34650, ORUFI03G34670, ORUFI03G34690, ORUFI03G34740, ORUFI03G34750, ORUFI03G34780, ORUFI03G34790, ORUFI03G34800, ORUFI03G34820, ORUFI03G34830, ORUFI03G34840, ORUFI03G34860, ORUFI03G34880, ORUFI03G34900, ORUFI03G34920, ORUFI03G34930, ORUFI03G34940, ORUFI03G34950, ORUFI03G34960, ORUFI03G34980, ORUFI03G35020, ORUFI03G35030, ORUFI03G35040,
ORUFI03G35050, ORUFI03G35060, ORUFI03G35080, ORUFI03G35100, ORUFI03G35160, ORUFI03G35170, ORUFI03G35180, ORUFI03G35190, ORUFI03G35210, ORUFI03G35220, ORUFI03G35240, ORUFI03G35250, ORUFI03G35260, ORUFI03G35270, ORUFI03G35310, ORUFI03G35360, ORUFI03G35380, ORUFI03G35390, ORUFI03G35400, ORUFI03G35410, ORUFI03G35430, ORUFI03G35440, ORUFI03G35450, ORUFI03G35480, ORUFI03G35500,
ORUFI03G35540, ORUFI03G35550, ORUFI03G35580, ORUFI03G35590, ORUFI03G35600, ORUFI03G35610, ORUFI03G35620, ORUFI03G35680, ORUFI03G35700, ORUFI03G35710, ORUFI03G35720, ORUFI03G35730, ORUFI03G35740, ORUFI03G35760, ORUFI03G35770, ORUFI03G35800, ORUFI03G35840, ORUFI03G35850, ORUFI03G35910, ORUFI03G35930, ORUFI03G35940, ORUFI03G35980, ORUFI03G35990, ORUFI03G36030, ORUFI03G36080,
ORUFI03G36090, ORUFI03G36100, ORUFI03G36120, ORUFI03G36140, ORUFI03G36150, ORUFI03G36160, ORUFI03G36180, ORUFI03G36220, ORUFI03G36240, ORUFI03G36250, ORUFI03G36300, ORUFI03G36330, ORUFI03G36370, ORUFI03G36410, ORUFI03G36420, ORUFI03G36440, ORUFI03G36460, ORUFI03G36470, ORUFI03G36480, ORUFI03G36490, ORUFI03G36500, ORUFI03G36580, ORUFI03G36650, ORUFI03G36720, ORUFI03G36750,
ORUFI03G36830, ORUFI03G36840, ORUFI03G36910, ORUFI03G36930, ORUFI03G36950, ORUFI03G36960, ORUFI03G36990, ORUFI03G37000, ORUFI03G37010, ORUFI03G37030, ORUFI03G37050, ORUFI03G37060, ORUFI03G37080, ORUFI03G37110, ORUFI03G37140, ORUFI03G37170, ORUFI03G37200, ORUFI03G37210, ORUFI03G37220, ORUFI03G37250, ORUFI03G37260, ORUFI03G37270, ORUFI03G37280, ORUFI03G37320, ORUFI03G37340,
ORUFI03G37350, ORUFI03G37360, ORUFI03G37410, ORUFI03G37420, ORUFI03G37430, ORUFI03G37440, ORUFI03G37450, ORUFI03G37470, ORUFI03G37480, ORUFI03G37510, ORUFI03G37520, ORUFI03G37530, ORUFI03G37540, ORUFI03G37560, ORUFI03G37580, ORUFI03G37600, ORUFI03G37610, ORUFI03G37640, ORUFI03G37690, ORUFI03G37720, ORUFI03G37730, ORUFI03G37740, ORUFI03G37770, ORUFI03G37850, ORUFI03G37860,
ORUFI03G37870, ORUFI03G37910, ORUFI03G37930, ORUFI03G37950, ORUFI03G37960, ORUFI03G37970, ORUFI03G37980, ORUFI03G38000, ORUFI03G38010, ORUFI03G38020, ORUFI03G38030, ORUFI03G38070, ORUFI03G38110, ORUFI03G38140, ORUFI03G38150, ORUFI03G38160, ORUFI03G38170, ORUFI03G38180, ORUFI03G38210, ORUFI03G38240, ORUFI03G38260, ORUFI03G38280, ORUFI03G38290, ORUFI03G38300, ORUFI03G38320,
ORUFI03G38340, ORUFI03G38370, ORUFI03G38400, ORUFI03G38410, ORUFI03G38420, ORUFI03G38450, ORUFI03G38460, ORUFI03G38470, ORUFI03G38490, ORUFI03G38500, ORUFI03G38510, ORUFI03G38550, ORUFI03G38560, ORUFI03G38570, ORUFI03G38580, ORUFI03G38590, ORUFI03G38620, ORUFI03G38630, ORUFI03G38640, ORUFI03G38650, ORUFI03G38680, ORUFI03G38710, ORUFI03G38720, ORUFI03G38730, ORUFI03G38770,
ORUFI03G38780, ORUFI03G38820, ORUFI03G38830, ORUFI03G38840, ORUFI03G38860, ORUFI03G38870, ORUFI03G38880, ORUFI03G38910, ORUFI03G38930, ORUFI03G38970, ORUFI03G38980, ORUFI03G38990, ORUFI03G39000, ORUFI03G39010, ORUFI03G39030, ORUFI03G39050, ORUFI03G39080, ORUFI03G39200, ORUFI03G39210, ORUFI03G39230, ORUFI03G39240, ORUFI03G39270, ORUFI03G39280, ORUFI03G39290, ORUFI03G39300,
ORUFI03G39320, ORUFI03G39330, ORUFI03G39350, ORUFI03G39360, ORUFI03G39370, ORUFI03G39380, ORUFI03G39440, ORUFI03G39450, ORUFI03G39460, ORUFI03G39490, ORUFI03G39500, ORUFI03G39510, ORUFI03G39520, ORUFI03G39530, ORUFI03G39550, ORUFI03G39630, ORUFI03G39640, ORUFI03G39650, ORUFI03G39660, ORUFI03G39690, ORUFI03G39710, ORUFI03G39740, ORUFI03G39760, ORUFI03G39810, ORUFI03G39840,
ORUFI03G39850, ORUFI03G39860, ORUFI03G39870, ORUFI03G39900, ORUFI03G39940, ORUFI03G39950, ORUFI03G39960, ORUFI03G39980, ORUFI03G39990, ORUFI03G40010, ORUFI03G40020, ORUFI03G40070, ORUFI03G40090, ORUFI03G40100, ORUFI03G40130, ORUFI03G40140, ORUFI03G40160, ORUFI03G40180, ORUFI03G40190, ORUFI03G40230, ORUFI03G40260, ORUFI03G40270, ORUFI03G40310, ORUFI03G40320, ORUFI03G40380,
ORUFI03G40390, ORUFI03G40440, ORUFI03G40460, ORUFI03G40480, ORUFI03G40490, ORUFI03G40530, ORUFI03G40540, ORUFI03G40550, ORUFI03G40560, ORUFI03G40590, ORUFI03G40600, ORUFI03G40620, ORUFI03G40630, ORUFI03G40700, ORUFI03G40720, ORUFI03G40740, ORUFI03G40760, ORUFI03G40770, ORUFI03G40800, ORUFI03G40810, ORUFI03G40840, ORUFI03G40900, ORUFI03G40910, ORUFI03G40920, ORUFI03G40930,
ORUFI03G40940, ORUFI03G40950, ORUFI03G40980, ORUFI03G40990, ORUFI03G41000, ORUFI03G41020, ORUFI03G41030, ORUFI03G41040, ORUFI03G41050, ORUFI03G41060, ORUFI03G41070, ORUFI03G41110, ORUFI03G41130, ORUFI03G41150, ORUFI03G41200, ORUFI03G41230, ORUFI03G41260, ORUFI03G41310, ORUFI03G41320, ORUFI03G41350, ORUFI03G41370, ORUFI03G41380, ORUFI03G41390, ORUFI03G41420, ORUFI03G41430,
ORUFI03G41440, ORUFI03G41470, ORUFI03G41480, ORUFI03G41500, ORUFI03G41510, ORUFI03G41540, ORUFI03G41570, ORUFI03G41580, ORUFI03G41630, ORUFI03G41640, ORUFI03G41650, ORUFI03G41710, ORUFI03G41740, ORUFI03G41750, ORUFI03G41770, ORUFI03G41780, ORUFI03G41800, ORUFI03G41900, ORUFI03G41910, ORUFI03G41920, ORUFI03G41930, ORUFI03G41940, ORUFI03G41950, ORUFI03G41990, ORUFI03G42000,
ORUFI03G42030, ORUFI03G42040, ORUFI03G42070, ORUFI03G42110, ORUFI03G42120, ORUFI03G42130, ORUFI03G42140, ORUFI03G42150, ORUFI03G42180, ORUFI03G42190, ORUFI03G42210, ORUFI03G42220, ORUFI03G42270, ORUFI03G42280, ORUFI03G42350, ORUFI03G42380, ORUFI03G42410, ORUFI03G42420, ORUFI03G42430, ORUFI03G42440, ORUFI03G42460, ORUFI03G42470, ORUFI03G42480, ORUFI03G42490, ORUFI03G42500,
ORUFI03G42520, ORUFI03G42570, ORUFI03G42580, ORUFI03G42590, ORUFI03G42600, ORUFI03G42620, ORUFI03G42650, ORUFI03G42660, ORUFI03G42730, ORUFI03G42750, ORUFI03G42770, ORUFI03G42780, ORUFI03G42810, ORUFI03G42840, ORUFI03G42850, ORUFI03G42900, ORUFI03G42910, ORUFI03G42920, ORUFI03G42930, ORUFI03G42940, ORUFI03G42950, ORUFI03G42960, ORUFI03G43000, ORUFI03G43020, ORUFI03G43040,
ORUFI03G43050, ORUFI03G43060, ORUFI03G43070, ORUFI03G43080, ORUFI03G43090, ORUFI03G43120, ORUFI03G43130, ORUFI03G43140, ORUFI03G43150, ORUFI03G43160, ORUFI03G43170, ORUFI03G43180, ORUFI03G43190, ORUFI03G43200, ORUFI03G43210, ORUFI03G43220, ORUFI03G43240, ORUFI03G43280, ORUFI03G43300, ORUFI03G43320, ORUFI03G43340, ORUFI03G43390, ORUFI03G43400, ORUFI03G43410, ORUFI03G43460,
ORUFI03G43500, ORUFI03G43510, ORUFI03G43520, ORUFI03G43540, ORUFI03G43550, ORUFI03G43580, ORUFI03G43620, ORUFI03G43660, ORUFI03G43690, ORUFI04G00020, ORUFI04G00030, ORUFI04G00050, ORUFI04G00060, ORUFI04G00100, ORUFI04G00110, ORUFI04G00120, ORUFI04G00130, ORUFI04G00140, ORUFI04G00150, ORUFI04G00220, ORUFI04G00240, ORUFI04G00280, ORUFI04G00350, ORUFI04G00360, ORUFI04G00430,
ORUFI04G00500, ORUFI04G00510, ORUFI04G00520, ORUFI04G00550, ORUFI04G00570, ORUFI04G00580, ORUFI04G00590, ORUFI04G00600, ORUFI04G00630, ORUFI04G00670, ORUFI04G00690, ORUFI04G00710, ORUFI04G00820, ORUFI04G00860, ORUFI04G00870, ORUFI04G00930, ORUFI04G00940, ORUFI04G00980, ORUFI04G00990, ORUFI04G01000, ORUFI04G01010, ORUFI04G01020, ORUFI04G01080, ORUFI04G01090, ORUFI04G01150,
ORUFI04G01260, ORUFI04G01300, ORUFI04G01310, ORUFI04G01390, ORUFI04G01430, ORUFI04G01440, ORUFI04G01470, ORUFI04G01550, ORUFI04G01590, ORUFI04G01620, ORUFI04G01630, ORUFI04G01680, ORUFI04G01700, ORUFI04G01710, ORUFI04G01730, ORUFI04G01740, ORUFI04G01750, ORUFI04G01760, ORUFI04G01770, ORUFI04G01850, ORUFI04G01900, ORUFI04G01970, ORUFI04G01980, ORUFI04G02000, ORUFI04G02020,
ORUFI04G02030, ORUFI04G02100, ORUFI04G02130, ORUFI04G02220, ORUFI04G02230, ORUFI04G02290, ORUFI04G02300, ORUFI04G02410, ORUFI04G02460, ORUFI04G02470, ORUFI04G02540, ORUFI04G02550, ORUFI04G02580, ORUFI04G02670, ORUFI04G02800, ORUFI04G02820, ORUFI04G02850, ORUFI04G02860, ORUFI04G02880, ORUFI04G02920, ORUFI04G02930, ORUFI04G02960, ORUFI04G02970, ORUFI04G03020, ORUFI04G03040

Regulon: ORUFI02G27860 targets
